A KEGG organism pathway
Organism: Mesomycoplasma conjunctivae (Prokaryotes > Bacteria > Mycoplasmatota > Mesomycoplasma)
Derived from the reference map by orthology, which does not show that the pathway is active here.
Only part of this genome's gene assignments is listed here.

Genes:
* ligA (MCJ_004700): DNA ligase (NAD+) [K01972; EC 6.5.1.2]
* dnaE (MCJ_005400): DNA polymerase III subunit alpha [K02337; EC 2.7.7.7]
* dnaN (MCJ_000020): DNA polymerase III subunit beta [K02338; EC 2.7.7.7]
* dnaX (MCJ_003840): DNA polymerase III subunit gamma/tau [K02343; EC 2.7.7.7]
* ssb (MCJ_003540): single-strand DNA-binding protein [K03111]
* ssb (MCJ_004540): single-strand DNA-binding protein [K03111]
* pcrA (MCJ_002700): ATP-dependent DNA helicase UvrD/PcrA/SRS2 [K03657; EC 5.6.2.4]
* polC (MCJ_007160): DNA polymerase III subunit alpha, Gram-positive type [K03763; EC 2.7.7.7]

Name of this pathway: Mismatch repair - Mesomycoplasma conjunctivae
KEGG pathway mco03430
Class: Genetic Information Processing > Replication and repair
